MapMan bin: Cell division > cell cycle organisation > cell cycle control > CYCLIN-dependent protein kinase complex > catalytic component CDKB
Species: Cucumis sativus
Database: MapMan bin assignment (MapMan store resource 536)
Identifier: 13.2.1.2.2
Parent bin: Cell division > cell cycle organisation > cell cycle control > CYCLIN-dependent protein kinase complex

Genes assigned to this bin (2):
- csav3_4g013560
- csav3_4g037650
